Acylcarnitine 6-Methyltridecanoylcarnitine (SMP0123622, PW125078)

Organism: Homo sapiens
Category: Metabolite Pathway / Metabolic

Description
6-Methyltridecanoylcarnitine is an acylcarnitine. The general role of acylcarnitines is to transport acyl-groups, organic acids and fatty acids, from the cytoplasm into the mitochondria so that they can be broken down to produce energy. As part of this process, 6-methyltridecanoic acid is first transported into the cell via the long-chain fatty acid transport protein 1 (FATP1). Once inside the cell it undergoes a reaction to form an acyl-CoA derivative called 6-methyltridecanoyl-CoA. This reaction is facilitated by the long-chain fatty-acid CoA ligase 1 protein, which adds a CoA moiety to appropriate acyl groups. Many acyl-CoA groups will then further react with other zwitterionic compounds such as carnitine (to form acylcarnitines) and amino acids (to form acyl amides). The carnitine needed to form acylcarnitines inside the cell is transported into the cell by the organic cation/carnitine transporter 2. In forming an acylcarnitine derivative, 6-methyltridecanoyl-CoA reacts with L-carnitine to form 6-methyltridecanoylcarnitine. This reaction is catalyzed by carnitine O-palmitoyltransferase. This enzyme resides in the mitochondrial outer membrane. While this reaction takes place, the 6-methyltridecanoylcarnitine is moved into the mitochondrial intermembrane space. Following the reaction, the newly synthesized acylcarnitine is transported into the mitochondrial matrix by a mitochondrial carnitine/acylcarnitine carrier protein found in the mitochondrial inner membrane. Once in the matrix, 6-methyltridecanoylcarnitine can react with the carnitine O-palmitoyltransferase 2 enzyme found in the mitochondrial inner membrane to once again form 6-methyltridecanoyl-CoA and L-carnitine. 6-Methyltridecanoyl-CoA then enters into the mitochondrial beta-oxidation pathway to form aceytl-CoA. Acetyl-CoA can go on to enter the TCA cycle, or it can react with L-carnitine to form L-acetylcarnitine in a reaction catalyzed by Carnitine O-acetyltransferase. This reaction can occur in both directions, and L-acetylcarnitine and CoA can react to form acetyl-CoA and L-carnitine in certain circumstances. Finally, acetyl-CoA in the cytosol can be catalyzed by acetyl-CoA carboxylase 1 to form malonyl-CoA, which inhibits the action of carnitine O-palmitoyltransferase 1, thereby preventing 6-methyltridecanoylcarnitine from forming and thereby preventing it from being transported into the mitochondria.

Reactions among these elements
1. Malonyl-CoA => Acetyl-CoA + Carbon dioxide; enzyme: Malonyl-CoA decarboxylase, mitochondrial (MLYCD)
2. Acetyl-CoA + L-Carnitine <=> L-Acetylcarnitine + Coenzyme A; enzyme: Carnitine O-acetyltransferase (CRAT)
3. L-Acetylcarnitine + L-Carnitine => Acetyl-CoA + Coenzyme A; enzyme: Carnitine O-acetyltransferase (CRAT)
4. Acetyl-CoA => Malonyl-CoA; enzyme: Acetyl-CoA carboxylase 1 (ACACA)

Proteins
Carnitine O-palmitoyltransferase 1, liver isoform (CPT1A, P50416); Long-chain fatty acid transport protein 1 (SLC27A1, Q6PCB7); Mitochondrial carnitine/acylcarnitine carrier protein (SLC25A20, O43772); Long-chain-fatty-acid--CoA ligase 1 (ACSL1, P33121); Acetyl-CoA carboxylase 1 (ACACA, Q13085); Malonyl-CoA decarboxylase, mitochondrial (MLYCD, O95822); Carnitine O-palmitoyltransferase 2, mitochondrial (CPT2, P23786); Carnitine O-acetyltransferase (CRAT, P43155); Transporter

Genes in the diagram
SLC22A5

Compounds and other labels in the diagram
Acetyl-CoA; Adenosine monophosphate; Adenosine triphosphate; Biotin; Carbon dioxide; Coenzyme A; Fatty Acids; L-Acetylcarnitine; L-Carnitine; Magnesium; Malonyl-CoA; Manganese; Pyrophosphate

References
PMID 1607358, PMID 8584017, PMID 14702039, PMID 12189492, PMID 7892212